# DYNC1H1
Organism: Homo sapiens

Predicted complexes listed under this subunit:
DYNC1H1, GCN1 [hu.MAP2]
DYNC1LI2, DYNLT1, DYNC1H1, DYNC1LI1 [hu.MAP]
DYNC1LI2, DYNC1I2, DYNC1H1, DYNC1LI1 [hu.MAP2]
DYNC1LI2, DYNLT1, DYNC1H1, SUGP1, DYNC1LI1 [hu.MAP]
DYNC1LI2, DYNLT1, DYNC1I2, DYNC1H1, DYNC1LI1 [hu.MAP]
DYNLT3, PCBP4, DYNLT1, DYNC1I2, DYNC1H1, DYNLRB1, DYNC1LI1 [hu.MAP3]
DYNC1I1, DYNC1LI2, DYNLT3, PCBP4, DYNC1I2, DYNC1H1, DYNC1LI1 [hu.MAP3]
PAFAH1B1, DYNC1H1, TIMM50, TUBA3E, CLIP4, PHB2 [Compleat, NetworkBlast]
PAFAH1B1, DCTN1, DYNC1H1, TUBA1A, TUBB2B, MYO10 [Compleat, NetworkBlast]
EEF1D, DCTN1, DYNC1H1, FLNC, MCCC1, RANBP9, DYNLRB1, SAP30BP [Havugimana2012]
DYNC1LI2, PCBP4, DYNLT1, DYNC1I2, DYNC1H1, DYNC2I2, C2CD2, DYNC1LI1 [hu.MAP3]
DYNC1LI2, DYNLT3, PCBP4, DYNLT1, DYNC1I2, DYNC1H1, DYNLRB1, C2CD2, DYNC1LI1 [hu.MAP3]
DYNC1I1, DYNC1LI2, DYNLT3, PCBP4, DYNLT1, DYNC1I2, DYNC1H1, DYNLRB1, DYNC1LI1 [hu.MAP3]
DYNC1I1, DYNC1LI2, DYNLT3, PCBP4, DYNLT1, DYNC1I2, DYNC1H1, DYNC2I2, DYNLRB1, DYNC1LI1 [hu.MAP3]
CLIP1, PAFAH1B1, PLK1, TUBA4A, CKAP5, DCTN1, DYNC1H1, MAPRE1, TUBA1A, CLIP4 [Compleat, NetworkBlast]
DYNC1I1, DYNC1LI2, DYNLT3, PCBP4, DYNLT1, DYNC1I2, DYNC1H1, DYNLT5, DYNC2I1, DYNC2I2, DYNLRB1, DYNC1LI1 [hu.MAP3]
DYNC1I1, DYNC1LI2, DYNLT3, PCBP4, DYNLT1, DYNC1I2, DYNC1H1, DYNLT5, DYNC2I1, DYNC2I2, DYNLRB1, C2CD2, DYNC1LI1 [hu.MAP3]